# Aminoacyl-tRNA biosynthesis - Janibacter sp. YB324
KEGG pathway jay00970
Organism: Janibacter sp. YB324 (Prokaryotes > Bacteria > Actinomycetota > Janibacter)
Genes are placed on KEGG's reference pathway by orthology. The organism may not use every step.
Only part of this genome's gene assignments is listed here.
Class: Genetic Information Processing > Translation

[Reactions]
* L-Tyrosine => L-Tyrosyl-tRNA(Tyr). ATP + L-Tyrosine + tRNA(Tyr) <=> AMP + Diphosphate + L-Tyrosyl-tRNA(Tyr) (R02918, EC 6.1.1.1). Catalysed by tyrosyl-tRNA synthetase: H7A72_09125.
* L-Alanine => L-Alanyl-tRNA. ATP + L-Alanine + tRNA(Ala) <=> AMP + Diphosphate + L-Alanyl-tRNA (R03038, EC 6.1.1.7). Catalysed by alanyl-tRNA synthetase: alaS (H7A72_08980).
* L-Asparaginyl-tRNA(Asn) => L-Aspartyl-tRNA(Asn). L-Asparaginyl-tRNA(Asn) + L-Glutamate + Orthophosphate + ADP <=> L-Aspartyl-tRNA(Asn) + L-Glutamine + ATP + H2O (R04212, EC 6.3.5.6). Catalysed by aspartyl-tRNA(Asn)/glutamyl-tRNA(Gln) amidotransferase subunit A: gatA (H7A72_04560), H7A72_15505; aspartyl-tRNA(Asn)/glutamyl-tRNA(Gln) amidotransferase subunit B: gatB (H7A72_04565); aspartyl-tRNA(Asn)/glutamyl-tRNA(Gln) amidotransferase subunit C: gatC (H7A72_04555).
* L-Cysteine => L-Cysteinyl-tRNA(Cys). ATP + L-Cysteine + tRNA(Cys) <=> AMP + Diphosphate + L-Cysteinyl-tRNA(Cys) (R03650, EC 6.1.1.16). Catalysed by cysteinyl-tRNA synthetase: H7A72_01585.
* Glutaminyl-tRNA => L-Glutamyl-tRNA(Gln). Glutaminyl-tRNA + L-Glutamate + Orthophosphate + ADP <=> L-Glutamyl-tRNA(Gln) + L-Glutamine + ATP + H2O (R03905, EC 6.3.5.7). Catalysed by aspartyl-tRNA(Asn)/glutamyl-tRNA(Gln) amidotransferase subunit A: gatA, H7A72_15505; aspartyl-tRNA(Asn)/glutamyl-tRNA(Gln) amidotransferase subunit B: gatB; aspartyl-tRNA(Asn)/glutamyl-tRNA(Gln) amidotransferase subunit C: gatC.
* Glycine => Glycyl-tRNA(Gly). ATP + Glycine + tRNA(Gly) <=> AMP + Diphosphate + Glycyl-tRNA(Gly) (R03654, EC 6.1.1.14). Catalysed by glycyl-tRNA synthetase: H7A72_09590.
* L-Histidine => L-Histidyl-tRNA(His). ATP + L-Histidine + tRNA(His) <=> AMP + Diphosphate + L-Histidyl-tRNA(His) (R03655, EC 6.1.1.21). Catalysed by histidyl-tRNA synthetase: H7A72_07370.
* L-Isoleucine => L-Isoleucyl-tRNA(Ile). ATP + L-Isoleucine + tRNA(Ile) <=> AMP + Diphosphate + L-Isoleucyl-tRNA(Ile) (R03656, EC 6.1.1.5). Catalysed by isoleucyl-tRNA synthetase: H7A72_10405.
* L-Leucine => L-Leucyl-tRNA. ATP + L-Leucine + tRNA(Leu) <=> AMP + Diphosphate + L-Leucyl-tRNA (R03657, EC 6.1.1.4). Catalysed by leucyl-tRNA synthetase: H7A72_05550.
* L-Lysine => L-Lysyl-tRNA. ATP + L-Lysine + tRNA(Lys) <=> AMP + Diphosphate + L-Lysyl-tRNA (R03658, EC 6.1.1.6). Catalysed by lysyl-tRNA synthetase, class II: lysS (H7A72_13145).
* L-Methionine => L-Methionyl-tRNA. ATP + L-Methionine + tRNA(Met) <=> AMP + Diphosphate + L-Methionyl-tRNA (R03659, EC 6.1.1.10). Catalysed by methionyl-tRNA synthetase: H7A72_12785.
* L-Methionyl-tRNA + 10-Formyltetrahydrofolate <=> Tetrahydrofolate + N-Formylmethionyl-tRNA (R03940, EC 2.1.2.9). Catalysed by methionyl-tRNA formyltransferase: H7A72_08810.
* L-Phenylalanine => L-Phenylalanyl-tRNA(Phe). ATP + L-Phenylalanine + tRNA(Phe) <=> AMP + Diphosphate + L-Phenylalanyl-tRNA(Phe) (R03660, EC 6.1.1.20). Catalysed by phenylalanyl-tRNA synthetase alpha chain: pheS (H7A72_09185); phenylalanyl-tRNA synthetase beta chain: H7A72_09180.
* L-Proline => L-Prolyl-tRNA(Pro). ATP + L-Proline + tRNA(Pro) <=> AMP + Diphosphate + L-Prolyl-tRNA(Pro) (R03661, EC 6.1.1.15). Catalysed by prolyl-tRNA synthetase: H7A72_05205.
* L-Serine => L-Seryl-tRNA(Ser). ATP + L-Serine + tRNA(Ser) <=> AMP + Diphosphate + L-Seryl-tRNA(Ser) (R03662, EC 6.1.1.11). Catalysed by seryl-tRNA synthetase: serS (H7A72_01040).
* L-Threonine => L-Threonyl-tRNA(Thr). ATP + L-Threonine + tRNA(Thr) <=> AMP + Diphosphate + L-Threonyl-tRNA(Thr) (R03663, EC 6.1.1.3). Catalysed by threonyl-tRNA synthetase: H7A72_07255.
* L-Tryptophan => L-Tryptophanyl-tRNA(Trp). ATP + L-Tryptophan + tRNA(Trp) <=> AMP + Diphosphate + L-Tryptophanyl-tRNA(Trp) (R03664, EC 6.1.1.2). Catalysed by tryptophanyl-tRNA synthetase: trpS (H7A72_11780).
* L-Valine => L-Valyl-tRNA(Val). ATP + L-Valine + tRNA(Val) <=> AMP + Diphosphate + L-Valyl-tRNA(Val) (R03665, EC 6.1.1.9). Catalysed by valyl-tRNA synthetase: valS (H7A72_10430).
* L-Aspartate => L-Aspartyl-tRNA(Asp). tRNA(Asp) + L-Aspartate + ATP <=> L-Aspartyl-tRNA(Asp) + Diphosphate + AMP (R05577, EC 6.1.1.12). Catalysed by aspartyl-tRNA synthetase: aspS (H7A72_09025).
* L-Glutamate => L-Glutamyl-tRNA(Glu). tRNA(Glu) + L-Glutamate + ATP <=> L-Glutamyl-tRNA(Glu) + Diphosphate + AMP (R05578, EC 6.1.1.17). Catalysed by glutamyl-tRNA synthetase: H7A72_04690.
* L-Serine => L-Seryl-tRNA(Sec). ATP + L-Serine + tRNA(Sec) <=> AMP + Diphosphate + L-Seryl-tRNA(Sec) (R08218, EC 6.1.1.11). Catalysed by seryl-tRNA synthetase: serS.
* L-Seryl-tRNA(Sec) => L-Selenocysteinyl-tRNA(Sec). L-Seryl-tRNA(Sec) + Selenophosphoric acid <=> L-Selenocysteinyl-tRNA(Sec) + Orthophosphate (R08219, EC 2.9.1.1). Catalysed by L-seryl-tRNA(Ser) seleniumtransferase: H7A72_15385.

[Other genes on the map]
* H7A72_10685: tRNA-Arg [K14219]
* H7A72_07100: tRNA-Cys [K14222]
* H7A72_15380: tRNA-Sec [K14238]
